Organism: Toxoplasma gondii ME49. Proteins placed by automatic annotation (unreviewed entries).

Member: 2-methoxy-6-polyprenyl-1,4-benzoquinol methylase (EC 2.1.1.201). Genes: TGME49_295690 (A0A125YN54)
  a 2-methoxy-6-(all-trans-polyprenyl)benzene-1,4-diol + S-adenosyl-L-methionine = a 5-methoxy-2-methyl-3-(all-trans-polyprenyl)benzene-1,4-diol + S-adenosyl-L-homocysteine + H(+) [RHEA:28286]
Member: 3-demethylubiquinol 3-O-methyltransferase (EC 2.1.1.64); polyprenyldihydroxybenzoate methyltransferase (EC 2.1.1.114). Genes: TGME49_266850 (S8GGN6)
  a 3-demethylubiquinol + S-adenosyl-L-methionine = a ubiquinol + S-adenosyl-L-homocysteine + H(+) [RHEA:44380]
  a 3-demethylubiquinone + S-adenosyl-L-methionine = a ubiquinone + S-adenosyl-L-homocysteine [RHEA:81215]
  a 3,4-dihydroxy-5-(all-trans-polyprenyl)benzoate + S-adenosyl-L-methionine = a 4-hydroxy-3-methoxy-5-(all-trans-polyprenyl)benzoate + S-adenosyl-L-homocysteine + H(+) [RHEA:44452]
Member: 4-hydroxybenzoate polyprenyltransferase (EC 2.5.1.39). Genes: TGME49_259130 (S8F431)
  an all-trans-polyprenyl diphosphate + 4-hydroxybenzoate = a 4-hydroxy-3-(all-trans-polyprenyl)benzoate + diphosphate [RHEA:44504]
Member: 4-hydroxy-3-methoxy-5-polyprenylbenzoate decarboxylase (EC 4.1.1.130). Genes: TGME49_275980 (S8FDX2)
  a 4-hydroxy-3-methoxy-5-(all-trans-polyprenyl)benzoate + H(+) = a 2-methoxy-6-(all-trans-polyprenyl)phenol + CO2 [RHEA:81179]

Pathway: ubiquinone biosynthesis (cofactor biosynthesis) in Toxoplasma gondii ME49.
